Organism: Oropetium thomaeum
Source: MapMan bin assignment (PLAZA 5.0)

Genes assigned to this bin (1):
- Ot_Chr4_g00512

MapMan bin: RNA processing > organelle machinery > post-transcriptional gene expression regulation > plastidial RNA processing factor (SVR7)
Identifier: 16.11.5.9
Parent bin: RNA processing > organelle machinery > post-transcriptional gene expression regulation
